# External stimuli response > symbiont > symbiosis signalling pathway > transcription factor (NIN)

Organism: Carica papaya
Source: MapMan bin assignment (PLAZA 5.0)

Genes assigned to this bin (3):
- Cpa.g.sc26.186
- Cpa.g.sc9.328
- Cpa.g.sc20.206

Identifier: 26.10.1.8
Parent bin: External stimuli response > symbiont > symbiosis signalling pathway
